Organism: Eragrostis curvula
Source: MapMan bin assignment (PLAZA 5.0)

Genes assigned to this bin (4):
EJB05_15906, EJB05_15933, EJB05_36297, EJB05_55651

MapMan bin: RNA processing > pre-mRNA splicing > spliceosome assembly and disassembly > RNA helicase activities > RNA helicase (Sub2)
Identifier: 16.2.7.1.1
Parent bin: RNA processing > pre-mRNA splicing > spliceosome assembly and disassembly > RNA helicase activities
